A KEGG organism pathway
Organism: Cutibacterium modestum (Prokaryotes > Bacteria > Actinomycetota > Cutibacterium)
The steps and any description are KEGG's general ones. This genome's genes are matched to them by orthology.

Reactions:
- Acetyl-CoA => Malonyl-CoA. ATP + Acetyl-CoA + HCO3- <=> ADP + Orthophosphate + Malonyl-CoA (R00742, EC 6.4.1.2). Catalysed by acetyl-CoA/propionyl-CoA/long-chain acyl-CoA carboxylase, biotin carboxylase, biotin carboxyl carrier protein: BCB70_09795.
- Malonyl-CoA + Acyl-carrier protein => Malonyl-[acyl-carrier protein]. Malonyl-CoA + Acyl-carrier protein <=> CoA + Malonyl-[acyl-carrier protein] (R01626, EC 2.3.1.39). Catalysed by [acyl-carrier-protein] S-malonyltransferase: BCB70_01480.
- Long-chain trans-2-enoyl-[acyl-carrier protein] => Long-chain acyl-[acyl-carrier protein]. Long-chain acyl-[acyl-carrier protein] + NAD+ <=> Long-chain trans-2-enoyl-[acyl-carrier protein] + NADH + H+ (R13261, EC 1.3.1.118). Catalysed by meromycolic acid enoyl-[acyl-carrier protein] reductase: BCB70_10760.
- Very-long-chain trans-2-enoyl-[acyl-carrier protein] => Very-long-chain acyl-[acyl-carrier protein]. Very-long-chain acyl-[acyl-carrier protein] + NAD+ <=> Very-long-chain trans-2-enoyl-[acyl-carrier protein] + NADH + H+ (R13265, EC 1.3.1.118). Catalysed by meromycolic acid enoyl-[acyl-carrier protein] reductase: BCB70_10760.
- Ultra-long-chain mono-unsaturated trans-2-enoyl-[acyl-carrier protein] => Ultra-long-chain mono-unsaturated acyl-[acyl-carrier protein]. Ultra-long-chain mono-unsaturated acyl-[acyl-carrier protein] + NAD+ <=> Ultra-long-chain mono-unsaturated trans-2-enoyl-[acyl-carrier protein] + NADH + H+ (R13269, EC 1.3.1.118). Catalysed by meromycolic acid enoyl-[acyl-carrier protein] reductase: BCB70_10760.
- Ultra-long-chain di-unsaturated trans-2-enoyl-[acyl-carrier protein] => Ultra-long-chain di-unsaturated acyl-[acyl-carrier protein]. Ultra-long-chain di-unsaturated acyl-[acyl-carrier protein] + NAD+ <=> Ultra-long-chain di-unsaturated trans-2-enoyl-[acyl-carrier protein] + NADH + H+ (R13273, EC 1.3.1.118). Catalysed by meromycolic acid enoyl-[acyl-carrier protein] reductase: BCB70_10760.
- Very-long-chain acyl-CoA => Very-long-chain alpha-carboxyacyl-CoA. ATP + Very-long-chain acyl-CoA + HCO3- <=> ADP + Orthophosphate + Very-long-chain alpha-carboxyacyl-CoA (R13256, EC 6.4.1.-). Catalysed by acetyl-CoA/propionyl-CoA/long-chain acyl-CoA carboxylase, biotin carboxylase, biotin carboxyl carrier protein: BCB70_09795; propionyl-CoA/long-chain acyl-CoA carboxylase carboxyl transferase subunit: BCB70_09880.
- Apo-[acyl-carrier protein] => Acyl-carrier protein. CoA + Apo-[acyl-carrier protein] <=> Adenosine 3',5'-bisphosphate + Acyl-carrier protein (R01625, EC 2.7.8.7). Catalysed by holo-[acyl-carrier protein] synthase: BCB70_09405.

Other genes on the map:
- BCB70_01470: acyl carrier protein [K02078]

This pathway is Mycolic acid biosynthesis - Cutibacterium modestum.
KEGG pathway prl00074
Class: Metabolism > Lipid metabolism
